DNA replication - Macrococcus psychrotolerans
KEGG pathway mpsh03030
Organism: Macrococcus psychrotolerans (Prokaryotes > Bacteria > Bacilli > Macrococcus)
Genes are placed on KEGG's reference pathway by orthology. The organism may not use every step.
Only part of this genome's gene assignments is listed here.
Class: Genetic Information Processing > Replication and repair

## Genes
* ligA (QA539_08720): (GenBank) NAD-dependent DNA ligase LigA [K01972; EC 6.5.1.2]
* dnaB (QA539_00095): (GenBank) replicative DNA helicase [K02314; EC 5.6.2.3]
* dnaG (QA539_06320): (GenBank) DNA primase [K02316; EC 2.7.7.101]
* polA (QA539_07105): (GenBank) DNA polymerase I [K02335; EC 2.7.7.7]
* QA539_07165: DNA polymerase III subunit alpha [K02337; EC 2.7.7.7]
* dnaN (QA539_00010): (GenBank) DNA polymerase III subunit beta [K02338; EC 2.7.7.7]
* holA (QA539_06450): (GenBank) DNA polymerase III subunit delta [K02340; EC 2.7.7.7]
* QA539_10415: DNA polymerase III subunit delta' C-terminal domain-containing protein [K02341; EC 2.7.7.7]
* dnaX (QA539_10465): (GenBank) DNA polymerase III subunit gamma/tau [K02343; EC 2.7.7.7]
* QA539_05600: ribonuclease HI family protein [K03469; EC 3.1.26.4]
* QA539_04610: ribonuclease HII [K03470; EC 3.1.26.4]
* rnhC (QA539_06940): (GenBank) ribonuclease HIII [K03471; EC 3.1.26.4]
* QA539_04705: PolC-type DNA polymerase III [K03763; EC 2.7.7.7]
